Pathway: Histidine metabolism - Shewanella vesiculosa
KEGG pathway svm00340
Organism: Shewanella vesiculosa (Prokaryotes > Bacteria > other Gammaproteobacteria > Shewanella)
Genes are placed on KEGG's reference pathway by orthology. The organism may not use every step.
Only part of this genome's gene assignments is listed here.
Class: Metabolism > Amino acid metabolism

Histidine biosynthesis, PRPP => histidine (module M00026, complete in this genome):
1) 5-Phospho-alpha-D-ribose 1-diphosphate <=> 1-(5-Phospho-D-ribosyl)-ATP. 1-(5-Phospho-D-ribosyl)-ATP + Diphosphate <=> ATP + 5-Phospho-alpha-D-ribose 1-diphosphate (R01071, EC 2.4.2.17). Catalysed by ATP phosphoribosyltransferase: hisG (KDH10_001235).
2) 1-(5-Phospho-D-ribosyl)-ATP => Phosphoribosyl-AMP. Reaction R04035.
3) Phosphoribosyl-AMP => 5-(5-Phospho-D-ribosylaminoformimino)-1-(5-phosphoribosyl)-imidazole-4-carboxamide. Reaction R04037.
4) 5-(5-Phospho-D-ribosylaminoformimino)-1-(5-phosphoribosyl)-imidazole-4-carboxamide <=> N-(5'-Phospho-D-1'-ribulosylformimino)-5-amino-1-(5''-phospho-D-ribosyl)-4-imidazolecarboxamide (R04640, EC 5.3.1.16). Catalysed by phosphoribosylformimino-5-aminoimidazole carboxamide ribotide isomerase: hisA (KDH10_001240).
5) N-(5'-Phospho-D-1'-ribulosylformimino)-5-amino-1-(5''-phospho-D-ribosyl)-4-imidazolecarboxamide => D-erythro-1-(Imidazol-4-yl)glycerol 3-phosphate. N-(5'-Phospho-D-1'-ribulosylformimino)-5-amino-1-(5''-phospho-D-ribosyl)-4-imidazolecarboxamide + L-Glutamine <=> D-erythro-1-(Imidazol-4-yl)glycerol 3-phosphate + 1-(5'-Phosphoribosyl)-5-amino-4-imidazolecarboxamide + L-Glutamate (R04558, EC 4.3.2.10). Catalysed by imidazole glycerol-phosphate synthase subunit HisF: hisF (KDH10_001241); imidazole glycerol-phosphate synthase subunit HisH: hisH (KDH10_001239).
6) D-erythro-1-(Imidazol-4-yl)glycerol 3-phosphate => 3-(Imidazol-4-yl)-2-oxopropyl phosphate. D-erythro-1-(Imidazol-4-yl)glycerol 3-phosphate <=> 3-(Imidazol-4-yl)-2-oxopropyl phosphate + H2O (R03457, EC 4.2.1.19). Catalysed by imidazoleglycerol-phosphate dehydratase / histidinol-phosphatase: hisB (KDH10_001238).
7) 3-(Imidazol-4-yl)-2-oxopropyl phosphate <=> L-Histidinol phosphate. L-Histidinol phosphate + 2-Oxoglutarate <=> 3-(Imidazol-4-yl)-2-oxopropyl phosphate + L-Glutamate (R03243, EC 2.6.1.9). Catalysed by histidinol-phosphate aminotransferase: KDH10_001237.
8) L-Histidinol phosphate => L-Histidinol. L-Histidinol phosphate + H2O <=> L-Histidinol + Orthophosphate (R03013, EC 3.1.3.15). Catalysed by imidazoleglycerol-phosphate dehydratase / histidinol-phosphatase: hisB.
9) L-Histidinol => L-Histidinal. L-Histidinol + NAD+ <=> L-Histidinal + NADH + H+ (R03012, EC 1.1.1.23). Catalysed by histidinol dehydrogenase: hisD (KDH10_001236).
10) L-Histidinal => L-Histidine. L-Histidinal + H2O + NAD+ <=> L-Histidine + NADH + H+ (R01163, EC 1.1.1.23). Catalysed by histidinol dehydrogenase: hisD.

Further reactions:
  L-Glutamate + L-Cysteine => gamma-L-Glutamyl-L-cysteine. ATP + L-Glutamate + L-Cysteine <=> ADP + Orthophosphate + gamma-L-Glutamyl-L-cysteine (R00894, EC 6.3.2.2). Catalysed by glutamate---cysteine ligase: KDH10_001899.

Modules complete in this genome:
  Histidine biosynthesis, PRPP => histidine (M00026)
